Pathway: Purine metabolism - Deinococcus deserti
KEGG pathway ddr00230
Organism: Deinococcus deserti (Prokaryotes > Bacteria > Deinococcota > Deinococcus)
Derived from the reference map by orthology, which does not show that the pathway is active here.
Class: Metabolism > Nucleotide metabolism

## De novo purine biosynthesis, PRPP + glutamine => IMP (module M00048, complete in this genome)
(1) 5-Phospho-alpha-D-ribose 1-diphosphate + L-Glutamine => 5-Phosphoribosylamine. 5-Phosphoribosylamine + Diphosphate + L-Glutamate <=> L-Glutamine + 5-Phospho-alpha-D-ribose 1-diphosphate + H2O (R01072, EC 2.4.2.14). Catalysed by amidophosphoribosyltransferase: purF (Deide_21330).
(2) 5-Phosphoribosylamine => 5'-Phosphoribosylglycinamide. ATP + 5-Phosphoribosylamine + Glycine <=> ADP + Orthophosphate + 5'-Phosphoribosylglycinamide (R04144, EC 6.3.4.13). Catalysed by phosphoribosylamine---glycine ligase: Deide_11050.
(3) 5'-Phosphoribosylglycinamide => 5'-Phosphoribosyl-N-formylglycinamide. 10-Formyltetrahydrofolate + 5'-Phosphoribosylglycinamide <=> Tetrahydrofolate + 5'-Phosphoribosyl-N-formylglycinamide (R04325, EC 2.1.2.2). Catalysed by phosphoribosylglycinamide formyltransferase 1: Deide_16360.
(4) 5'-Phosphoribosyl-N-formylglycinamide => 2-(Formamido)-N1-(5'-phosphoribosyl)acetamidine. ATP + 5'-Phosphoribosyl-N-formylglycinamide + L-Glutamine + H2O <=> ADP + Orthophosphate + 2-(Formamido)-N1-(5'-phosphoribosyl)acetamidine + L-Glutamate (R04463, EC 6.3.5.3). Catalysed by phosphoribosylformylglycinamidine synthase subunit PurS: purS (Deide_21280); phosphoribosylformylglycinamidine synthase subunit PurQ / glutaminase: purQ (Deide_21300); phosphoribosylformylglycinamidine synthase subunit PurL: purL (Deide_21320).
(5) 2-(Formamido)-N1-(5'-phosphoribosyl)acetamidine => Aminoimidazole ribotide. ATP + 2-(Formamido)-N1-(5'-phosphoribosyl)acetamidine <=> ADP + Orthophosphate + Aminoimidazole ribotide (R04208, EC 6.3.3.1). Catalysed by phosphoribosylformylglycinamidine cyclo-ligase: purM (Deide_14110).
(6) Aminoimidazole ribotide => 5-Carboxyamino-1-(5-phospho-D-ribosyl)imidazole. ATP + Aminoimidazole ribotide + HCO3- <=> ADP + Orthophosphate + 5-Carboxyamino-1-(5-phospho-D-ribosyl)imidazole (R07404, EC 6.3.4.18). Catalysed by 5-(carboxyamino)imidazole ribonucleotide synthase: Deide_02890.
(7) 5-Carboxyamino-1-(5-phospho-D-ribosyl)imidazole <=> 1-(5-Phospho-D-ribosyl)-5-amino-4-imidazolecarboxylate (R07405, EC 5.4.99.18). Catalysed by 5-(carboxyamino)imidazole ribonucleotide mutase: purE (Deide_02880).
(8) 1-(5-Phospho-D-ribosyl)-5-amino-4-imidazolecarboxylate <=> 1-(5'-Phosphoribosyl)-5-amino-4-(N-succinocarboxamide)-imidazole. ATP + 1-(5-Phospho-D-ribosyl)-5-amino-4-imidazolecarboxylate + L-Aspartate <=> ADP + Orthophosphate + 1-(5'-Phosphoribosyl)-5-amino-4-(N-succinocarboxamide)-imidazole (R04591, EC 6.3.2.6). Catalysed by phosphoribosylaminoimidazole-succinocarboxamide synthase: purC (Deide_21270).
(9) 1-(5'-Phosphoribosyl)-5-amino-4-(N-succinocarboxamide)-imidazole <=> 1-(5'-Phosphoribosyl)-5-amino-4-imidazolecarboxamide. 1-(5'-Phosphoribosyl)-5-amino-4-(N-succinocarboxamide)-imidazole <=> Fumarate + 1-(5'-Phosphoribosyl)-5-amino-4-imidazolecarboxamide (R04559, EC 4.3.2.2). Catalysed by adenylosuccinate lyase: purB (Deide_16710).
(10) 1-(5'-Phosphoribosyl)-5-amino-4-imidazolecarboxamide => 1-(5'-Phosphoribosyl)-5-formamido-4-imidazolecarboxamide. 10-Formyltetrahydrofolate + 1-(5'-Phosphoribosyl)-5-amino-4-imidazolecarboxamide <=> Tetrahydrofolate + 1-(5'-Phosphoribosyl)-5-formamido-4-imidazolecarboxamide (R04560, EC 2.1.2.3). Catalysed by phosphoribosylaminoimidazolecarboxamide formyltransferase / IMP cyclohydrolase: purH (Deide_16000).
(11) 1-(5'-Phosphoribosyl)-5-formamido-4-imidazolecarboxamide <=> IMP. IMP + H2O <=> 1-(5'-Phosphoribosyl)-5-formamido-4-imidazolecarboxamide (R01127, EC 3.5.4.10). Catalysed by phosphoribosylaminoimidazolecarboxamide formyltransferase / IMP cyclohydrolase: purH.

## Guanine ribonucleotide biosynthesis, IMP => GDP,GTP (module M00050, complete in this genome)
(1) IMP => Xanthosine 5'-phosphate. IMP + NAD+ + H2O <=> Xanthosine 5'-phosphate + NADH + H+ (R01130, EC 1.1.1.205). Catalysed by IMP dehydrogenase: Deide_06210.
(2) Xanthosine 5'-phosphate => GMP. ATP + Xanthosine 5'-phosphate + Ammonia <=> AMP + Diphosphate + GMP (R01230, EC 6.3.5.2). Catalysed by GMP synthase (glutamine-hydrolysing): guaA (Deide_05580). Alternatively: ATP + Xanthosine 5'-phosphate + L-Glutamine + H2O <=> AMP + Diphosphate + GMP + L-Glutamate (R01231, EC 6.3.5.2). Catalysed by GMP synthase (glutamine-hydrolysing): guaA.
(3) GMP <=> GDP. ATP + GMP <=> ADP + GDP (R00332, EC 2.7.4.8). Catalysed by guanylate kinase: gmk (Deide_23190).
(4) GDP <=> GTP. ATP + GDP <=> ADP + GTP (R00330, EC 2.7.4.6). Catalysed by nucleoside-diphosphate kinase: ndk (Deide_07830).

## Adenine ribonucleotide biosynthesis, IMP => ADP,ATP (module M00049, complete in this genome)
(1) IMP => N6-(1,2-Dicarboxyethyl)-AMP. GTP + IMP + L-Aspartate <=> GDP + Orthophosphate + N6-(1,2-Dicarboxyethyl)-AMP (R01135, EC 6.3.4.4). Catalysed by adenylosuccinate synthase: Deide_02690.
(2) N6-(1,2-Dicarboxyethyl)-AMP => AMP. N6-(1,2-Dicarboxyethyl)-AMP <=> Fumarate + AMP (R01083, EC 4.3.2.2). Catalysed by adenylosuccinate lyase: purB.
(3) AMP <=> ADP. ATP + AMP <=> 2 ADP (R00127, EC 2.7.4.3). Catalysed by adenylate kinase: adk (Deide_18740).
(4) ADP <=> ATP. ATP + NDP <=> ADP + Nucleoside triphosphate (R00331, EC 2.7.4.6). Catalysed by nucleoside-diphosphate kinase: ndk.

## Deoxyribonucleotide biosynthesis, ADP/GDP/CDP/UDP => dATP/dGTP/dCTP/dUTP (module M00053, partly present)
(1) ADP => dADP. dADP + Thioredoxin disulfide + H2O <=> Thioredoxin + ADP (R02017, EC 1.17.4.1). Catalysed by ribonucleoside-diphosphate reductase alpha chain: Deide_04660.
(2) dADP <=> dATP. ATP + dADP <=> ADP + dATP (R01137, EC 2.7.4.6). Catalysed by nucleoside-diphosphate kinase: ndk.
(3) New starting compound: GDP => dGDP. dGDP + Thioredoxin disulfide + H2O <=> GDP + Thioredoxin (R02019, EC 1.17.4.1). Catalysed by ribonucleoside-diphosphate reductase alpha chain: Deide_04660.
(4) dGDP <=> dGTP. ATP + dGDP <=> ADP + dGTP (R01857, EC 2.7.4.6). Catalysed by nucleoside-diphosphate kinase: ndk.
(5) New starting compound: CDP => dCDP. dCDP + Thioredoxin disulfide + H2O <=> Thioredoxin + CDP (R02024, EC 1.17.4.1). Catalysed by ribonucleoside-diphosphate reductase alpha chain: Deide_04660.
(6) dCDP => dCTP. ATP + dCDP <=> ADP + dCTP (R02326, EC 2.7.4.6). Catalysed by nucleoside-diphosphate kinase: ndk.
(7) New starting compound: UDP => dUDP. dUDP + Thioredoxin disulfide + H2O <=> Thioredoxin + UDP (R02018, EC 1.17.4.1). Catalysed by ribonucleoside-diphosphate reductase alpha chain: Deide_04660.
(8) dUDP => dUTP. ATP + dUDP <=> ADP + dUTP (R02331, EC 2.7.4.6). Catalysed by nucleoside-diphosphate kinase: ndk.

## Adenine ribonucleotide degradation, AMP => Urate (module M00958, partly present)
(1) AMP => IMP. Reaction R00181. No gene is listed for this step.
(2) IMP => Inosine. IMP + H2O <=> Inosine + Orthophosphate (R01126, EC 3.1.3.5). Catalysed by 5'-nucleotidase: Deide_13330, Deide_3p00480; 5'/3'-nucleotidase: surE (Deide_22950); 5'-nucleotidase / UDP-sugar diphosphatase: Deide_2p00580.
(3) From the substrate of step 1: AMP => Adenosine. AMP + H2O <=> Adenosine + Orthophosphate (R00183, EC 3.1.3.5). Catalysed by 5'-nucleotidase: Deide_13330, Deide_3p00480; 5'/3'-nucleotidase: surE; 5'-nucleotidase / UDP-sugar diphosphatase: Deide_2p00580.
(4) Adenosine => Inosine. Adenosine + H2O <=> Inosine + Ammonia (R01560, EC 3.5.4.4). Catalysed by purine-nucleoside/S-methyl-5'-thioadenosine phosphorylase / adenosine deaminase: Deide_19630.
(5) Inosine <=> Hypoxanthine. Inosine + Orthophosphate <=> Hypoxanthine + alpha-D-Ribose 1-phosphate (R01863, EC 2.4.2.1). Catalysed by purine-nucleoside phosphorylase: Deide_09530; purine-nucleoside/S-methyl-5'-thioadenosine phosphorylase / adenosine deaminase: Deide_19630.
(6) Hypoxanthine => Xanthine. Reaction R01768 or R01769. No gene is listed for this step.
(7) Xanthine => Urate. Reaction R02103 or R02107. No gene is listed for this step.

## Guanine ribonucleotide degradation, GMP => Urate (module M00959, partly present)
(1) GMP => Guanosine. GMP + H2O <=> Guanosine + Orthophosphate (R01227, EC 3.1.3.5). Catalysed by 5'-nucleotidase: Deide_13330, Deide_3p00480; 5'/3'-nucleotidase: surE; 5'-nucleotidase / UDP-sugar diphosphatase: Deide_2p00580.
(2) Guanosine <=> Guanine. Guanosine + Orthophosphate <=> Guanine + alpha-D-Ribose 1-phosphate (R02147, EC 2.4.2.1). Catalysed by purine-nucleoside phosphorylase: Deide_09530; purine-nucleoside/S-methyl-5'-thioadenosine phosphorylase / adenosine deaminase: Deide_19630.
(3) Guanine => Xanthine. Reaction R01676. No gene is listed for this step.
(4) Xanthine => Urate. Reaction R02103 or R02107. No gene is listed for this step.

## Further reactions
* D-Ribose 5-phosphate => 5-Phospho-alpha-D-ribose 1-diphosphate. ATP + D-Ribose 5-phosphate <=> AMP + 5-Phospho-alpha-D-ribose 1-diphosphate (R01049, EC 2.7.6.1). Catalysed by ribose-phosphate pyrophosphokinase: prs (Deide_07620).
* Adenine => Hypoxanthine. Adenine + H2O <=> Hypoxanthine + Ammonia (R01244, EC 3.5.4.2). Catalysed by adenine deaminase: ade (Deide_04190).
* Hypoxanthine => IMP. IMP + Diphosphate <=> Hypoxanthine + 5-Phospho-alpha-D-ribose 1-diphosphate (R01132, EC 2.4.2.8). Catalysed by hypoxanthine phosphoribosyltransferase: Deide_14150.
* Adenine <=> Deoxyadenosine. Deoxyadenosine + Orthophosphate <=> Adenine + 2-Deoxy-D-ribose 1-phosphate (R02557, EC 2.4.2.1). Catalysed by purine-nucleoside phosphorylase: Deide_09530.
* Deoxyadenosine => dAMP. ATP + Deoxyadenosine <=> ADP + dAMP (R02089, EC 2.7.1.76). Catalysed by deoxyadenosine/deoxycytidine kinase: Deide_21570.
* dAMP <=> dADP. ATP + dAMP <=> ADP + dADP (R01547, EC 2.7.4.3). Catalysed by adenylate kinase: adk.
* dAMP <=> Deoxyadenosine. dAMP + H2O <=> Deoxyadenosine + Orthophosphate (R02088, EC 3.1.3.5). Catalysed by 5'-nucleotidase: Deide_13330, Deide_3p00480; 5'/3'-nucleotidase: surE; 5'-nucleotidase / UDP-sugar diphosphatase: Deide_2p00580.
* Deoxyinosine <=> Hypoxanthine. Deoxyinosine + Orthophosphate <=> Hypoxanthine + 2-Deoxy-D-ribose 1-phosphate (R02748, EC 2.4.2.1). Catalysed by purine-nucleoside phosphorylase: Deide_09530.
* Adenosine <=> Adenine. Adenosine + Orthophosphate <=> Adenine + alpha-D-Ribose 1-phosphate (R01561, EC 2.4.2.1). Catalysed by purine-nucleoside phosphorylase: Deide_09530; purine-nucleoside/S-methyl-5'-thioadenosine phosphorylase / adenosine deaminase: Deide_19630.
* Xanthine => Xanthosine 5'-phosphate. Xanthosine 5'-phosphate + Diphosphate <=> Xanthine + 5-Phospho-alpha-D-ribose 1-diphosphate (R02142, EC 2.4.2.22, 2.4.2.8). Catalysed by hypoxanthine phosphoribosyltransferase: Deide_14150; xanthine phosphoribosyltransferase: xpt (Deide_04030).
* Xanthosine 5'-phosphate => Xanthosine. Xanthosine 5'-phosphate + H2O <=> Xanthosine + Orthophosphate (R02719, EC 3.1.3.5). Catalysed by 5'-nucleotidase: Deide_13330, Deide_3p00480; 5'/3'-nucleotidase: surE; 5'-nucleotidase / UDP-sugar diphosphatase: Deide_2p00580.
* Xanthosine <=> Xanthine. Xanthosine + Orthophosphate <=> Xanthine + alpha-D-Ribose 1-phosphate (R02297, EC 2.4.2.1). Catalysed by purine-nucleoside phosphorylase: Deide_09530.
* 3',5'-Cyclic AMP => AMP. 3',5'-Cyclic AMP + H2O <=> AMP (R00191, EC 3.1.4.53). Catalysed by 3',5'-cyclic-AMP phosphodiesterase: putative Metallophosphoesterase (Deide_17880).
* Guanine => GMP. GMP + Diphosphate <=> Guanine + 5-Phospho-alpha-D-ribose 1-diphosphate (R01229, EC 2.4.2.22, 2.4.2.8). Catalysed by hypoxanthine phosphoribosyltransferase: Deide_14150; xanthine phosphoribosyltransferase: xpt.
* dGTP => dGMP. dGTP + H2O <=> dGMP + Diphosphate (R01855, EC 3.6.1.-). Catalysed by XTP/dITP diphosphohydrolase: Deide_19360.
* dGMP <=> Deoxyguanosine. dGMP + H2O <=> Deoxyguanosine + Orthophosphate (R01968, EC 3.1.3.5). Catalysed by 5'-nucleotidase: Deide_13330, Deide_3p00480; 5'/3'-nucleotidase: surE; 5'-nucleotidase / UDP-sugar diphosphatase: Deide_2p00580.
* dGMP <=> dGDP. ATP + dGMP <=> ADP + dGDP (R02090, EC 2.7.4.8). Catalysed by guanylate kinase: gmk.
* N6-Succino-2-amino-2'-deoxyadenylate => dZMP. N6-Succino-2-amino-2'-deoxyadenylate <=> dZMP + Fumarate (R12851, EC 4.3.2.2). Catalysed by adenylosuccinate lyase: purB.
* dZMP => dZDP. dZMP + ATP <=> dZDP + ADP (R12852, EC 2.7.4.8). Catalysed by guanylate kinase: gmk.
* dZDP => dZTP. dZDP + ATP <=> dZTP + ADP (R12853, EC 2.7.4.6). Catalysed by nucleoside-diphosphate kinase: ndk.
* Deoxyguanosine <=> Guanine. Deoxyguanosine + Orthophosphate <=> Guanine + 2-Deoxy-D-ribose 1-phosphate (R01969, EC 2.4.2.1). Catalysed by purine-nucleoside phosphorylase: Deide_09530.
* dGTP => Deoxyguanosine. dGTP + H2O <=> Deoxyguanosine + Triphosphate (R01856, EC 3.1.5.1). Catalysed by dGTPase: Deide_17690.
* GTP => Guanosine 3'-diphosphate 5'-triphosphate. ATP + GTP <=> AMP + Guanosine 3'-diphosphate 5'-triphosphate (R00429, EC 2.7.6.5). Catalysed by GTP diphosphokinase / guanosine-3',5'-bis(diphosphate) 3'-diphosphatase: Deide_14760.
* Guanosine 3'-diphosphate 5'-triphosphate <=> Guanosine 3',5'-bis(diphosphate). Guanosine 3'-diphosphate 5'-triphosphate + H2O <=> Guanosine 3',5'-bis(diphosphate) + Orthophosphate (R03409, EC 3.6.1.11, 3.6.1.40). Catalysed by exopolyphosphatase / guanosine-5'-triphosphate,3'-diphosphate pyrophosphatase: Deide_01820.
* Guanosine 3',5'-bis(diphosphate) <=> GDP. Guanosine 3',5'-bis(diphosphate) + H2O <=> GDP + Diphosphate (R00336, EC 3.1.7.2). Catalysed by GTP diphosphokinase / guanosine-3',5'-bis(diphosphate) 3'-diphosphatase: Deide_14760.
* IDP <=> ITP. ATP + IDP <=> ADP + ITP (R00722, EC 2.7.4.6). Catalysed by nucleoside-diphosphate kinase: ndk.
* ITP => IMP. ITP + H2O <=> IMP + Diphosphate (R00720, EC 3.6.1.66). Catalysed by XTP/dITP diphosphohydrolase: Deide_19360.
* ADP-ribose => D-Ribose 5-phosphate. ADP-ribose + H2O <=> AMP + D-Ribose 5-phosphate (R01054, EC 3.6.1.13, 3.6.1.-). Catalysed by ADP-ribose diphosphatase: Deide_02650, Deide_17700.
* alpha-D-Ribose 1-phosphate <=> D-Ribose 5-phosphate (R01057, EC 5.4.2.2, 5.4.2.7). Catalysed by phosphoglucomutase: Deide_07380; phosphopentomutase: deoB (Deide_03760).
* XTP => Xanthosine 5'-phosphate. XTP + H2O <=> Xanthosine 5'-phosphate + Diphosphate (R02720, EC 3.6.1.66). Catalysed by XTP/dITP diphosphohydrolase: Deide_19360.
* dIDP <=> dITP. ATP + dIDP <=> ADP + dITP (R03530, EC 2.7.4.6). Catalysed by nucleoside-diphosphate kinase: ndk.
* dITP => 2'-Deoxyinosine 5'-phosphate. dITP + H2O <=> 2'-Deoxyinosine 5'-phosphate + Diphosphate (R03531, EC 3.6.1.66). Catalysed by XTP/dITP diphosphohydrolase: Deide_19360.
* 2',3'-Cyclic AMP => 3'-AMP. 2',3'-Cyclic AMP + H2O <=> 3'-AMP (R03537, EC 3.1.4.16). Catalysed by 2',3'-cyclic-nucleotide 2'-phosphodiesterase / 3'-nucleotidase: cpdB (Deide_14040); 2',3'-cyclic-nucleotide 2'-phosphodiesterase / phosphoenolpyruvate phosphatase: Deide_08830.
* 3'-AMP => Adenosine. 3'-AMP + H2O <=> Adenosine + Orthophosphate (R01562, EC 3.1.3.6). Catalysed by 2',3'-cyclic-nucleotide 2'-phosphodiesterase / 3'-nucleotidase: cpdB; 5'/3'-nucleotidase: surE.
* 2',3'-Cyclic GMP => Guanosine 3'-phosphate. 2',3'-Cyclic GMP + H2O <=> Guanosine 3'-phosphate (R05135, EC 3.1.4.16). Catalysed by 2',3'-cyclic-nucleotide 2'-phosphodiesterase / 3'-nucleotidase: cpdB; 2',3'-cyclic-nucleotide 2'-phosphodiesterase / phosphoenolpyruvate phosphatase: Deide_08830.
* Guanosine 3'-phosphate => Guanosine. Guanosine 3'-phosphate + H2O <=> Guanosine + Orthophosphate (R02148, EC 3.1.3.6). Catalysed by 2',3'-cyclic-nucleotide 2'-phosphodiesterase / 3'-nucleotidase: cpdB; 5'/3'-nucleotidase: surE.
* Sulfate => Adenylyl sulfate. ATP + Sulfate <=> Diphosphate + Adenylyl sulfate (R00529, EC 2.7.7.4). Catalysed by sulfate adenylyltransferase: Deide_13930.
* Adenylyl sulfate => 3'-Phosphoadenylyl sulfate. ATP + Adenylyl sulfate <=> ADP + 3'-Phosphoadenylyl sulfate (R00509, EC 2.7.1.25). Catalysed by adenylylsulfate kinase: Deide_13910.

## Modules complete in this genome
* De novo purine biosynthesis, PRPP + glutamine => IMP (M00048)
* Adenine ribonucleotide biosynthesis, IMP => ADP,ATP (M00049)
* Guanine ribonucleotide biosynthesis, IMP => GDP,GTP (M00050)
* PRPP biosynthesis, ribose-5P => PRPP (M00005)
